A KEGG organism pathway
Organism: Sander lucioperca (pikeperch) (Eukaryotes > Animals > Fishes > other Teleostei) (part 2 of 2)
Projected from a reference pathway through KEGG orthologs, so not all of it need apply to this organism.

Genes
- trpc6a (116064817): transient receptor potential cation channel subfamily C member 6 [K04969]
- kdr (116058785): vascular endothelial growth factor receptor 2 isoform X1 [K05098; EC 2.7.10.1]
- ntrk3a (116040213): NT-3 growth factor receptor isoform X2 [K05101; EC 2.7.10.1]
- ntrk3b (116057163): NT-3 growth factor receptor isoform X1 [K05101; EC 2.7.10.1]
- il1rapl2 (116036486): interleukin 1 receptor accessory protein-like [K05170]
- 116044636: interleukin 1 receptor accessory protein-like [K05170]
- il1rapl1a (116045833): interleukin 1 receptor accessory protein-like [K05170]
- 116048248: uncharacterized protein LOC116048248 isoform X2 [K05413]
- zgc:158689 (116049612): brain-specific angiogenesis inhibitor 1-associated protein 2 [K05627]
- baiap2a (116059618): brain-specific angiogenesis inhibitor 1-associated protein 2a isoform X2 [K05627]
- baiap2b (116061016): brain-specific angiogenesis inhibitor 1-associated protein 2 isoform X1 [K05627]
- magi2a (116060005): atrophin-1 interacting protein 1 [K05629]
- magi1b (116035068): atrophin-1 interacting protein 3 (BAI1-associated protein 1) [K05631]
- 116062190: atrophin-1 interacting protein 3 (BAI1-associated protein 1) [K05631]
- 116041154: cadherin-23-like [K05689]
- 116047882: B-cadherin-like isoform X1 [K05689]
- 116047883: B-cadherin-like [K05689]
- actb1 (116042675): actin, cytoplasmic 1 [K05692]
- 116056614: actin, non-muscle 6.2 [K05692]
- actb2 (116065273): actin, cytoplasmic 2 [K05692]
- 116045884: receptor-type tyrosine-protein phosphatase F isoform X3 [K05695; EC 3.1.3.48]
- ptprfa (116058934): protein tyrosine phosphatase receptor type Fa isoform X1 [K05695; EC 3.1.3.48]
- ptpn6 (116049713): tyrosine-protein phosphatase non-receptor type 6 isoform X1 [K05697; EC 3.1.3.48]
- actn4 (116053189): alpha-actinin-4 isoform X3 [K05699]
- actn1 (116057405): alpha-actinin-1 isoform X1 [K05699]
- 116052919: vinculin-like isoform X1 [K05700]
- 116061149: vinculin isoform X1 [K05700]
- tjp1a (116034026): tight junction protein ZO-1 isoform X13 [K05701]
- tjp1b (116038332): tight junction protein ZO-1 isoform X1 [K05701]
- 116057291: afadin isoform X1 [K05702]
- afdna (116066295): afadin isoform X10 [K05702]
- fynb (116040292): tyrosine-protein kinase fynb isoform X1 [K05703; EC 2.7.10.2]
- fyna (116057484): tyrosine-protein kinase fyna [K05703; EC 2.7.10.2]
- src (116043666): proto-oncogene tyrosine-protein kinase Src isoform X1 [K05704; EC 2.7.10.2]
- 116051428: proto-oncogene tyrosine-protein kinase Src-like isoform X1 [K05704; EC 2.7.10.2]
- zmp:0000001082 (116039546): integrin alpha-D isoform X2 [K05718]
- 116044937: integrin beta-1-like isoform X1 [K05719]
- 116064866: integrin beta-1-like isoform X1 [K05719]
- ptk2aa (116047383): protein tyrosine kinase 2aa isoform X1 [K05725; EC 2.7.10.2]
- 116049241: focal adhesion kinase 1-like isoform X2 [K05725; EC 2.7.10.2]
- bcar1 (116040233): breast cancer anti-estrogen resistance 1 [K05726]
- 116037544: tyrosine-protein kinase CSK [K05728; EC 2.7.10.4]
- 116038352: tyrosine-protein kinase CSK-like [K05728; EC 2.7.10.4]
- vav2 (116034778): guanine nucleotide exchange factor VAV2 isoform X1 [K05730]
- 116064858: serine/threonine-protein kinase PAK 3 isoform X1 [K05733; EC 2.7.11.1]
- pak4 (116053204): serine/threonine-protein kinase PAK 4 [K05734; EC 2.7.11.1]
- 116035802: serine/threonine-protein kinase PAK 4 [K05735; EC 2.7.11.1]
- 116061420: serine/threonine-protein kinase PAK 6-like [K05735; EC 2.7.11.1]
- pak5 (116057949): serine/threonine-protein kinase PAK 5 isoform X1 [K05736; EC 2.7.11.1]
- git1 (116046559): ARF GTPase-activating protein GIT1 isoform X1 [K05737]
- 116043988: actin related protein 2/3 complex, subunit 5 [K05754]
- arpc5b (116060354): actin-related protein 2/3 complex subunit 5b [K05754]
- 116035524: actin related protein 2/3 complex, subunit 4 [K05755]
- arpc4 (116041524): actin-related protein 2/3 complex subunit 4 [K05755]
- arpc3 (116035011): actin-related protein 2/3 complex subunit 3 [K05756]
- arpc1a (116042845): actin-related protein 2/3 complex subunit 1A [K05757]
- arpc1b (116042922): actin-related protein 2/3 complex subunit 1B [K05757]
- zgc:86896 (116045089): actin-related protein 2/3 complex subunit 1A-A [K05757]
- arpc2 (116044451): actin-related protein 2/3 complex subunit 2 [K05758]
- 116044822: radixin-like isoform X1 [K05762]
- 116061819: radixin [K05762]
- 116036593: moesin-like isoform X1 [K05763]
- msna (116064794): moesin a isoform X1 [K05763]
- lyn (116042005): tyrosine-protein kinase Lyn isoform X1 [K05854; EC 2.7.10.2]
- lck (116042509): tyrosine-protein kinase Lck [K05856; EC 2.7.10.2]
- plcg2 (116040257): 1-phosphatidylinositol 4,5-bisphosphate phosphodiesterase gamma-2 isoform X1 [K05859; EC 3.1.4.11]
- prkci (116045919): protein kinase C iota type [K06069; EC 2.7.11.13]
- nectin1b (116041182): nectin cell adhesion molecule 1b isoform X1 [K06081]
- si:ch211-214p13.3 (116046963): nectin-3 isoform X2 [K06081]
- nectin1a (116065007): nectin cell adhesion molecule 1a isoform X1 [K06081]
- lmo7a (116042500): LIM domain only protein 7 isoform X1 [K06084]
- 116067754: LIM domain only protein 7-like isoform X3 [K06084]
- si:ch211-286b5.4 (116042581): afadin- and alpha-actinin-binding protein B isoform X1 [K06085]
- ssx2ipa (116046213): synovial sarcoma, X breakpoint 2 interacting protein a [K06085]
- 116055248: afadin- and alpha-actinin-binding protein isoform X3 [K06085]
- 116039373: sorbin and SH3 domain-containing protein 1 isoform X1 [K06086]
- f11r.1 (116064969): junctional adhesion molecule 1 [K06089]
- pard6a (116040212): partitioning defective 6 homolog alpha [K06093]
- pard6b (116041083): partitioning defective 6 homolog beta [K06093]
- pard6gb (116047424): par-6 family cell polarity regulator gamma b isoform X1 [K06093]
- 116039889: multiple PDZ domain protein [K06095]
- si:dkey-92j12.5 (116040528): multiple PDZ domain protein [K06095]
- tjp2a (116034727): tight junction protein 2 [K06098]
- 116050419: tight junction protein 2 [K06098]
- 116044632: peripheral plasma membrane protein CASK-like isoform X1 [K06103; EC 2.7.11.1]
- caska (116050538): peripheral plasma membrane protein CASK isoform X4 [K06103; EC 2.7.11.1]
- sptan1 (116041453): spectrin alpha, non-erythrocytic (fodrin) [K06114]
- 116053110: spectrin beta chain, non-erythrocytic 4-like isoform X1 [K06115]
- 116056251: spectrin beta chain, non-erythrocytic 1 isoform X1 [K06115]
- sptbn4a (116058224): spectrin beta chain, non-erythrocytic 4 isoform X1 [K06115]
- pdpk1b (116044291): 3-phosphoinositide-dependent protein kinase 1 isoform X1 [K06276; EC 2.7.11.1]
- 116038780: hepatocyte cell adhesion molecule-like [K06449]
- si:ch211-132g1.1 (116044727): T-cell surface antigen CD2 isoform X1 [K06449]
- 116061552: integrin alpha-X-like isoform X2 [K06461]
- itgb2 (116043136): integrin beta-2 isoform X1 [K06464]
- si:dkey-1h24.6 (116044787): CD28 antigen [K06470]
- itga4 (116037826): integrin alpha-4 [K06483]
- 116036792: integrin alpha-5-like [K06484]
- itga5 (116043745): integrin alpha-5 [K06484]
- ncam3 (116035323): neural cell adhesion molecule [K06491]
- 116044484: neural cell adhesion molecule [K06491]
- ncam1b (116047540): neural cell adhesion molecule [K06491]
- ncam1a (116056121): neural cell adhesion molecule [K06491]
- 116061369: integrin beta-3 [K06493]
- itgb3a (116063920): integrin beta-3a [K06493]
- si:cabz01074946.1 (116053434): CD84 antigen [K06511]
- pvrl2l (116047077): PVR cell adhesion molecule related 2 like isoform X1 [K06531]
- si:ch73-22o12.1 (116049756): nectin-2 isoform X1 [K06531]
- l1cama (116039117): L1 cell adhesion molecule [K06550]
- l1camb (116060427): L1 cell adhesion molecule [K06550]
- cd226 (116037952): CD226 antigen [K06567]
- nectin3a (116048458): nectin-3-like protein isoform X1 [K06592]
- nectin3b (116064820): nectin-3-like protein isoform X1 [K06592]
- nectin4a (116042355): nectin-4 [K06593]
- nectin4b (116048831): nectin-4 isoform X1 [K06593]
- abl1 (116035156): tyrosine-protein kinase ABL1 isoform X1 [K06619; EC 2.7.10.2]
- 116044936: neuropilin 1 [K06724]
- nrp1a (116064855): neuropilin 1 [K06724]
- jam2a (116044644): junctional adhesion molecule 2 [K06735]
- jam2b (116046222): junctional adhesion molecule 2 [K06735]
- cdh2 (116046052): cadherin-2 [K06736]
- 116058778: cadherin-2-like [K06736]
- robo1 (116048451): roundabout, axon guidance receptor 1 [K06753]
- 116064901: roundabout, axon guidance receptor 1 [K06753]
- robo2 (116048326): roundabout homolog 2 isoform X1 [K06754]
- 116054320: uncharacterized protein LOC116054320 [K06754]
- 116064941: roundabout homolog 2-like isoform X1 [K06754]
- robo3 (116058186): roundabout, axon guidance receptor 3 [K06755]
- 116038769: neuronal cell adhesion molecule [K06756]
- nrcama (116039787): neuronal cell adhesion molecule [K06756]
- nfasca (116034587): neurofascin [K06757]
- nfascb (116043488): neurofascin [K06757]
- 116038772: contactin 1 [K06759]
- cntn1b (116039815): contactin 1 [K06759]
- cntn2 (116034539): contactin 2 [K06760]
- dcc (116041430): deleted in colorectal carcinoma [K06765]
- mpz (116040610): myelin protein zero [K06770]
- 116039915: receptor-type tyrosine-protein phosphatase delta [K06777; EC 3.1.3.48]
- ptprdb (116040446): receptor-type tyrosine-protein phosphatase delta [K06777; EC 3.1.3.48]
- 116037399: receptor-type tyrosine-protein phosphatase S [K06778; EC 3.1.3.48]
- ptprsa (116055358): receptor-type tyrosine-protein phosphatase S [K06778; EC 3.1.3.48]
- cadm3 (116040534): cell adhesion molecule 3 [K06780]
- cadm1b (116047543): cell adhesion molecule 1 [K06781]
- cadm1a (116056019): cell adhesion molecule 1 [K06781]
- cadm2b (116048380): cell adhesion molecule 2 [K06782]
- cadm2a (116064719): cell adhesion molecule 2 [K06782]
- cadm4 (116042777): cell adhesion molecule 4 [K06783]
- robo4 (116058208): roundabout, axon guidance receptor 4 [K06784]
- jam3a (116047548): junctional adhesion molecule 3 [K06785]
- jam3b (116058090): junctional adhesion molecule 3 [K06785]
- igsf5b (116043819): junctional adhesion molecule 4 [K06786]
- igsf5a (116058175): junctional adhesion molecule 4 [K06786]
- esamb (116047550): endothelial cell adhesion molecule [K06787]
- esama (116058203): endothelial cell adhesion molecule [K06787]
- 116034804: coxsackievirus and adenovirus receptor [K06788]
- vsig8b (116050591): coxsackievirus and adenovirus receptor [K06788]
- cxadr (116058194): coxsackievirus and adenovirus receptor [K06788]
- clmpb (116043829): adipocyte-specific adhesion molecule [K06789]
- 116052867: adipocyte-specific adhesion molecule [K06789]
- 116037780: neuropilin 2 [K06819]
- nrp2a (116044559): neuropilin 2 [K06819]
- 116049886: slit 1 [K06838]
- slit1a (116053837): slit 1 [K06838]
- slit2 (116040415): slit 2 [K06839]
- ntn1a (116042723): netrin 1 [K06843]
- ntn5 (116048985): netrin 1 [K06843]
- ntn2 (116061322): netrin 1 [K06843]
- ntn1b (116065452): netrin 1 [K06843]
- foxo1a (116048387): forkhead box protein O1-A [K07201]
- 116064958: forkhead box protein O1-A-like [K07201]
- ptpn11b (116040746): tyrosine-protein phosphatase non-receptor type 11 [K07293; EC 3.1.3.48]
- ptpn11a (116051029): tyrosine-protein phosphatase non-receptor type 11 [K07293; EC 3.1.3.48]
- lcp2b (116052066): lymphocyte cytosolic protein 2 [K07361]
- lcp2a (116055937): lymphocyte cytosolic protein 2 [K07361]
- nck1b (116067141): NCK adaptor protein 1 [K07365]
- tuba5 (116043598): tubulin alpha 5 [K07374]
- 116043720: tubulin alpha chain [K07374]
- 116044549: tubulin alpha-1C chain-like [K07374]
- 116044552: tubulin alpha chain [K07374]
- 116044835: tubulin alpha-1A chain-like [K07374]
- 116044836: tubulin alpha-1A chain-like [K07374]
- 116045453: tubulin alpha chain-like [K07374]
- 116047872: tubulin alpha-1B chain-like [K07374]
- 116049979: tubulin alpha chain [K07374]
- 116050047: tubulin alpha chain-like [K07374]
- 116050528: tubulin alpha chain-like [K07374]
- 116050529: tubulin alpha-1C chain-like [K07374]
- 116059515: tubulin alpha-1B chain-like isoform X1 [K07374]
- 116059520: tubulin alpha-1B chain-like isoform X1 [K07374]
- 116059532: tubulin alpha chain-like isoform X1 [K07374]
- 116059544: tubulin alpha chain-like isoform X1 [K07374]
- 116059567: tubulin alpha-1B chain-like [K07374]
- 116059577: tubulin alpha-1B chain [K07374]
- 116061725: tubulin alpha-1B chain-like [K07374]
- 116065490: tubulin alpha chain-like isoform X1 [K07374]
- 116034978: tubulin beta-1 chain-like [K07375]
- 116042806: tubulin beta-4B chain-like [K07375]
- 116046046: tubulin beta-2A chain isoform X1 [K07375]
- 116047072: tubulin beta chain isoform X2 [K07375]
- 116049426: tubulin beta-1 chain-like [K07375]
- tubb5 (116049744): tubulin beta-5 chain [K07375]
- tubb2b (116050643): tubulin beta-2b chain [K07375]
- tubb1 (116051559): tubulin beta-1 chain [K07375]
- tubb6 (116056504): tubulin beta-5 chain isoform X1 [K07375]
- tubb4bl (116059446): tubulin beta-4B chain [K07375]
- 116065757: tubulin beta-4B chain [K07375]
- nlgn2a (116042362): neuroligin [K07378]
- 116049859: neuroligin [K07378]
- nlgn1 (116058788): neuroligin [K07378]
- nlgn3a (116064492): neuroligin [K07378]
- nlgn2b (116064756): neuroligin [K07378]
- nlgn3b (116064918): neuroligin [K07378]
- nlgn4xa (116066786): neuroligin [K07378]
- cntnap1 (116059671): contactin associated protein 1 [K07379]
- cntnap2a (116038032): contactin associated protein-like 2 [K07380]
- cntnap2b (116043964): contactin associated protein-like 2 [K07380]
- unc5cb (116035052): netrin receptor unc-5 [K07521]
- unc5db (116047670): netrin receptor unc-5 [K07521]
- unc5b (116051689): netrin receptor unc-5 [K07521]
- unc5ca (116056853): netrin receptor unc-5 [K07521]
- 116063022: netrin receptor unc-5 [K07521]
- unc5a (116064386): netrin receptor unc-5 [K07521]
- lrrc4ca (116038701): netrin-G1 ligand [K07523]
- lrrc4cb (116043451): netrin-G1 ligand [K07523]
- srgap1a (116038613): SLIT-ROBO Rho GTPase activating protein [K07526]
- arhgap4b (116040794): SLIT-ROBO Rho GTPase activating protein [K07526]
- srgap3 (116041529): SLIT-ROBO Rho GTPase activating protein [K07526]
- 116047911: SLIT-ROBO Rho GTPase activating protein [K07526]
- 116051230: SLIT-ROBO Rho GTPase activating protein [K07526]
- srgap2 (116066912): SLIT-ROBO Rho GTPase activating protein [K07526]
- 116047935: ras-related protein Rap-1b [K07836]
- arf6b (116035601): ADP-ribosylation factor 6b [K07941]
- arf6a (116057942): ADP-ribosylation factor 6a [K07941]
- si:ch73-264p11.1 (116040035): SH2 domain-containing protein 1B [K07989]
- ezra (116057536): ezrin a isoform X1 [K08007]
- ezrb (116066427): LOW QUALITY PROTEIN: ezrin b [K08007]
- rapgef2b (116062486): Rap guanine nucleotide exchange factor 2 [K08018]
- rapgef6 (116056046): Rap guanine nucleotide exchange factor 6 [K08020]
- ptprz1a (116036248): receptor-type tyrosine-protein phosphatase zeta [K08114; EC 3.1.3.48]
- 116054766: receptor-type tyrosine-protein phosphatase zeta [K08114; EC 3.1.3.48]
- 116041222: triple functional domain protein isoform X9 [K08810; EC 2.7.11.1]
- triob (116049198): triple functional domain protein isoform X1 [K08810; EC 2.7.11.1]
- ank2a (116040539): ankyrin-2 [K09255]
- ank2b (116049817): ankyrin-2 [K09255]
- 116042687: myosin-9-like isoform X1 [K10352]
- 116043026: myosin-10-like isoform X1 [K10352]
- 116046725: myosin-9-like isoform X1 [K10352]
- myh11a (116057241): LOW QUALITY PROTEIN: myosin-11 [K10352]
- 116065439: myosin-10 isoform X1 [K10352]
- dynll2a (116048486): dynein, light chain, LC8-type 2a [K10418]
- dynll1 (116054456): dynein light chain 1, cytoplasmic [K10418]
- dynll2b (116064778): dynein, light chain, LC8-type 2b [K10418]
- 116044463: microtubule-associated protein 2 [K10430]
- zgc:153867 (116039068): myosin light polypeptide 6 isoform X1 [K12751]
- myl6 (116065511): myosin light polypeptide 6 [K12751]
- myl9b (116034107): myosin regulatory light polypeptide 9b [K12755]
- myl12.1 (116045254): myosin, light chain 12, genome duplicate 1 [K12757]
- myl12.2 (116045953): myosin, light chain 12, genome duplicate 2 [K12757]
- 116049938: CD2-associated protein isoform X1 [K13738]
- dok1b (116042350): docking protein 1 [K14752]
- 116045728: docking protein 1 [K14752]
- rims1b (116039635): regulating synaptic membrane exocytosis protein 1 [K15291]
- 116044074: regulating synaptic membrane exocytosis protein 1 [K15291]
- 116042488: leucine-rich repeat and fibronectin type-III domain-containing protein 5 [K16358]
- lrfn5b (116057919): leucine-rich repeat and fibronectin type-III domain-containing protein 5 [K16358]
- lrrc4bb (116061314): netrin-G3 ligand [K16360]
- lrrc4ba (116063985): netrin-G3 ligand [K16360]
- 116058074: cytotoxic and regulatory T-cell molecule [K16361]
- gldn (116054644): gliomedin [K16364]
- iqgap1 (116067267): ras GTPase-activating-like protein IQGAP1 [K16848]
- zgc:101810 (116053379): actin-related protein 2 [K17260]
- 116059209: actin-related protein 2-B [K17260]
- 116061799: actin-related protein 2-A [K17260]
- mbpb (116035354): myelin basic protein b [K17269]
- 116035355: myelin basic protein-like isoform X1 [K17269]
- mbpa (116047161): myelin basic protein isoform X1 [K17269]
- prkcq (116060208): protein kinase C theta type isoform X1 [K18052; EC 2.7.11.13]
- nphs2 (116053064): podocin isoform X1 [K18268]
- 116035670: actin-related protein 3-like [K18584]
- 116044500: actin-related protein 3 [K18584]
- 116057840: actin-related protein 3B-like isoform X1 [K18584]
- 116059639: peripheral myelin protein 22 [K19289]
- pmp22b (116061224): peripheral myelin protein 22 [K19289]
- 116057228: protein kinase C beta type-like isoform X1 [K19662; EC 2.7.11.13]
- 116065376: protein kinase C beta type isoform X1 [K19662; EC 2.7.11.13]
- prkcg (116049652): protein kinase C gamma type isoform X1 [K19663; EC 2.7.11.13]
- nck2a (116046158): NCK adaptor protein 2 [K19862]
- mtss1la (116038643): metastasis suppressor protein 1 [K20128]
- mtss2b (116043758): metastasis suppressor protein 1 [K20128]
- 116049225: metastasis suppressor protein 1 [K20128]
- mtss1 (116053768): metastasis suppressor protein 1 [K20128]
- 116055698: metastasis suppressor protein 1 [K20128]
- dok2 (116051635): docking protein 2 [K20234]
- 116034505: glutamate receptor-interacting protein 2-like isoform X1 [K20251]
- 116049966: caskin-2-like [K21952]
- caskin1 (116063737): caskin-1 isoform X1 [K21952]
- wasla (116036271): WASP like actin nucleation promoting factor a isoform X2 [K23612]
- si:dkey-197j19.6 (116041680): neural Wiskott-Aldrich syndrome protein [K23612]
- waslb (116060063): WASP like actin nucleation promoting factor b isoform X1 [K23612]
- sptbn2 (116065012): spectrin beta, non-erythrocytic 2 [K23932]
- 116036703: band 4.1-like protein 1/2/3 [K23961]
- si:dkey-178k16.1 (116041026): band 4.1-like protein 1/2/3 [K23961]
- epb41l3b (116045853): band 4.1-like protein 1/2/3 [K23961]
- 116062283: band 4.1-like protein 1/2/3 [K23961]
- epb41l2 (116066151): band 4.1-like protein 1/2/3 [K23961]
- 116061579: MAGUK p55 subfamily member 3 [K24049]
- mpp3a (116063935): MAGUK p55 subfamily member 3 [K24049]
- nphs1 (116049353): nephrin [K24496]
- 116044818: SLIT and NTRK-like protein 1 [K25832]
- slitrk2 (116042218): SLIT and NTRK-like protein 2 [K25833]
- slitrk3a (116045589): SLIT and NTRK-like protein 3 [K25834]
- 116057635: SLIT and NTRK-like protein 3 [K25834]
- slitrk5 (116044816): SLIT and NTRK-like protein 5 [K25836]
- slitrk5b (116047638): SLIT and NTRK-like protein 5 [K25836]
- slitrk6 (116044817): SLIT and NTRK-like protein 6 [K25837]
- kirrel1b (116040519): Kirrel/Neph family protein [K25874]
- kirrel1a (116042285): Kirrel/Neph family protein [K25874]
- kirrel3b (116043860): Kirrel/Neph family protein [K25874]
- kirrel2 (116049334): Kirrel/Neph family protein [K25874]
- 116052891: Kirrel/Neph family protein [K25874]
- ppfia2 (116060110): liprin-alpha [K26226]
- 116061217: liprin-alpha [K26226]
- ppfia3 (116064028): liprin-alpha [K26226]
- ppfia4 (116067054): liprin-alpha [K26226]
- ppfia1 (116067199): liprin-alpha [K26226]
- pals2a (116049407): MAGUK p55 subfamily member 6 [K28619]
- pals2b (116067009): MAGUK p55 subfamily member 6 [K28619]

The pathway described above: IgSF CAM signaling - Sander lucioperca (pikeperch)
KEGG pathway sluc04517
